Other glycan degradation - Plesiomonas shigelloides
KEGG pathway pshi00511
Organism: Plesiomonas shigelloides (Prokaryotes > Bacteria > Enterobacteria > Plesiomonas)
Projected from a reference pathway through KEGG orthologs, so not all of it need apply to this organism.
Only part of this genome's gene assignments is listed here.
Class: Metabolism > Glycan biosynthesis and metabolism

Genes:
* csxA (SAMEA2665130_1489): Exo-beta-D-glucosaminidase precursor [K01192; EC 3.2.1.25]
* exo_I (SAMEA2665130_0495): Beta-hexosaminidase [K12373; EC 3.2.1.52]
* chb (SAMEA2665130_2213): Chitobiase precursor [K12373; EC 3.2.1.52]
